L-histidine biosynthesis in Prochlorococcus marinus str. MIT 9211

Class: Amino-acid biosynthesis. Proteins placed by automatic annotation (unreviewed entries).

Sub-pathway: L-histidine from 5-phospho-alpha-D-ribose 1-diphosphate
Step 3 of 9: phosphoribosyl-AMP cyclohydrolase (EC 3.5.4.19); phosphoribosyl-ATP diphosphatase (EC 3.6.1.31). Genes: hisI (P9211_05821, A9BEK3)
  1-(5-phospho-beta-D-ribosyl)-5'-AMP + H2O = 1-(5-phospho-beta-D-ribosyl)-5-[(5-phospho-beta-D-ribosylamino)methylideneamino]imidazole-4-carboxamide [RHEA:20049]
  1-(5-phospho-beta-D-ribosyl)-ATP + H2O = 1-(5-phospho-beta-D-ribosyl)-5'-AMP + diphosphate + H(+) [RHEA:22828]
Step 5 of 9: imidazole glycerol-phosphate synthase (EC 4.3.2.10); glutaminase (EC 3.5.1.2). Genes: hisH (P9211_14921, A9BC61)
  5-[(5-phospho-1-deoxy-D-ribulos-1-ylimino)methylamino]-1-(5-phospho-beta-D-ribosyl)imidazole-4-carboxamide + L-glutamine = D-erythro-1-(imidazol-4-yl)glycerol 3-phosphate + 5-amino-1-(5-phospho-beta-D-ribosyl)imidazole-4-carboxamide + L-glutamate + H(+) [RHEA:24793]
  L-glutamine + H2O = L-glutamate + NH4(+) [RHEA:15889]
Step 9 of 9: histidinol dehydrogenase (EC 1.1.1.23). Genes: hisD (P9211_16101, A9BCH9)
  L-histidinol + 2 NAD(+) + H2O = L-histidine + 2 NADH + 3 H(+) [RHEA:20641]
